Organism: Friedmanniella luteola. Proteins placed by automatic annotation (unreviewed entries).

Member: N-acylneuraminate cytidylyltransferase (EC 2.7.7.43). Genes: SAMN04488543_2373 (A0A1H1V1J3)
  an N-acylneuraminate + CTP = a CMP-N-acyl-beta-neuraminate + diphosphate [RHEA:11344]

Pathway: N-acetylneuraminate metabolism (amino-sugar metabolism) in Friedmanniella luteola.
